# DNA replication - Pseudoalteromonas shioyasakiensis
KEGG pathway psho03030
Organism: Pseudoalteromonas shioyasakiensis (Prokaryotes > Bacteria > other Gammaproteobacteria > Pseudoalteromonas)
Projected from a reference pathway through KEGG orthologs, so not all of it need apply to this organism.
Class: Genetic Information Processing > Replication and repair

[Genes]
* KQ246_05845: 3'-5' exonuclease [K02342; EC 2.7.7.7]
* dnaQ (KQ246_07755): DNA polymerase III subunit epsilon [K02342; EC 2.7.7.7]
* KQ246_10800: 3'-5' exonuclease [K02342; EC 2.7.7.7]
* dnaE (KQ246_08680): DNA polymerase III subunit alpha [K02337; EC 2.7.7.7]
* dnaX (KQ246_07330): DNA polymerase III subunit gamma/tau [K02343; EC 2.7.7.7]
* KQ246_00590: DNA polymerase III subunit chi [K02339; EC 2.7.7.7]
* dnaN (KQ246_14360): DNA polymerase III subunit beta [K02338; EC 2.7.7.7]
* dnaB (KQ246_17070): replicative DNA helicase [K02314; EC 5.6.2.3]
* dnaG (KQ246_11415): DNA primase [K02316; EC 2.7.7.101]
* ssb (KQ246_16830): single-stranded DNA-binding protein [K03111]
* ssb (KQ246_07280): single-stranded DNA-binding protein [K03111]
* rnhA (KQ246_07760): ribonuclease HI [K03469; EC 3.1.26.4]
* rnhB (KQ246_08685): ribonuclease HII [K03470; EC 3.1.26.4]
